Organism: Hydrogenobacter thermophilus TK-6, genome GCF_000164905.1 (Aquificota); 1 of 2 orthologous groups of one pathway present.

- AdhE, Succinate-semialdehyde dehydrogenase (COG1012; EC 1.2.1.16): HYDTH_RS03970 (WP_012963433.1, 477 aa)
Not found in this genome: PutA (COG0506)

Pathway or system: Proline degradation.
